EMBL GEMs Merdimonas faecis BR31: Membrane Lipid Metabolism
Organism: Merdimonas faecis BR31
6 reactions and 7 genes.
The model file names no subsystems; reactions are grouped by the subsystem or pathway that their identifiers have in BiGG, VMH, KEGG or MetaCyc, so a group may be only a fragment of its pathway.

reaction | equation | compartment | EC | gene rule | PMID
Acetyl-CoA carboxylase | Acetyl-CoA + ATP + Bicarbonate -> ADP + H+ + Malonyl-CoA + Phosphate | cytosol | 6.4.1.2 | BKD12_RS13640 [WP_070089901_1] and BKD12_RS14830 [WP_070090134_1] and BKD12_RS14835 [WP_070090135_1] | -
Malonyl-CoA-ACP transacylase | Acyl carrier protein + Malonyl-CoA <-> CoA + Malonyl-[acyl-carrier protein] | cytosol | 2.3.1.86 | acpP [WP_070090127_1] and fabD [WP_070090129_1] | -
Beta-ketoacyl-ACP synthase | Acetyl-ACP + H+ + Malonyl-[acyl-carrier protein] -> Acyl carrier protein + Acetoacetyl-ACP + CO2 | cytosol | 2.3.1.86 | BKD12_RS14790 [WP_070090126_1] or fabF [WP_070090131_1] | -
Acetyl-CoA ACP transacylase | Acyl carrier protein + Acetyl-CoA <-> Acetyl-ACP + CoA | cytosol | 2.3.1.86 | BKD12_RS14790 [WP_070090126_1] or (BKD12_RS14790 [WP_070090126_1] and acpP [WP_070090127_1]) | -
Beta-ketoacyl-ACP synthase (2) | Acetyl-CoA + H+ + Malonyl-[acyl-carrier protein] -> Acetoacetyl-ACP + CO2 + CoA | cytosol | 2.3.1.180 | BKD12_RS14790 [WP_070090126_1] | -
Malonyl-ACP decarboxylase | H+ + Malonyl-[acyl-carrier protein] -> Acetyl-ACP + CO2 | cytosol | 4.1.1.87 | BKD12_RS14790 [WP_070090126_1] | -